Organism: Oryza alta
Source: MapMan bin assignment (PLAZA 5.0)

Genes assigned to this bin (27):
GWHGAZTO084251 GWHGAZTO047167 GWHGAZTO039356 GWHGAZTO035329 GWHGAZTO090381 GWHGAZTO081957 GWHGAZTO074699 GWHGAZTO024583 GWHGAZTO075853 GWHGAZTO025902 GWHGAZTO084252 GWHGAZTO035330 GWHGAZTO094513 GWHGAZTO059469 GWHGAZTO088071 GWHGAZTO042716 GWHGAZTO007159 GWHGAZTO093899 GWHGAZTO084253 GWHGAZTO031395 GWHGAZTO033171 GWHGAZTO081082 GWHGAZTO075846 GWHGAZTO090382 GWHGAZTO032909
GWHGAZTO025900 GWHGAZTO082201

MapMan bin: Solute transport > carrier-mediated transport > ZIP family > metal cation transporter (ZIP)
Identifier: 24.2.11.1
Parent bin: Solute transport > carrier-mediated transport > ZIP family
